Pathway: Other types of O-glycan biosynthesis - Malassezia globosa
KEGG pathway mgl00514
Organism: Malassezia globosa (Eukaryotes > Fungi > Basidiomycetes > Malasseziomycetes)
Genes are placed on KEGG's reference pathway by orthology. The organism may not use every step.
Class: Metabolism > Glycan biosynthesis and metabolism

O-linked glycosylation is the attachment of monosaccharides to the hydroxyl groups of amino acids, mostly serine and threonine, and is found in eukaryotes, archaea and bacteria. O-glycans exhibit diverse types of modifications where the innermost monosaccharide is N-acetylgalactosamine (map00512), mannose in mammals (map00515), and others (this map) including N-acetylglucosamine, fucose, glucose, galactose, mannose in yeast and arabinose in plants.

## Reactions
* Dolichyl phosphate D-mannose + [Protein]-L-serine <=> Dolichyl phosphate + G13027 (R07620, EC 2.4.1.109). Catalysed by dolichyl-phosphate-mannose-protein mannosyltransferase: MGL_2299, MGL_2811, MGL_3853.
* GDP-D-mannose + G13027 <=> GDP + G10737 (R09300, EC 2.4.1.-). Catalysed by alpha 1,2-mannosyltransferase: MGL_2311, MGL_2312, MGL_2320.
* GDP-D-mannose + G10737 <=> GDP + G10842 (R09301, EC 2.4.1.-). Catalysed by alpha 1,2-mannosyltransferase: MGL_2311, MGL_2312, MGL_2320.
